Pathway: NOD-like receptor signaling pathway - Phaenicophaeus curvirostris (chestnut-breasted malkoha)
KEGG pathway pcur04621
Organism: Phaenicophaeus curvirostris (chestnut-breasted malkoha) (Eukaryotes > Animals > Birds > other Neoaves)
Projected from a reference pathway through KEGG orthologs, so not all of it need apply to this organism.
Only part of this genome's gene assignments is listed here.
Class: Organismal Systems > Immune system

Specific families of pattern recognition receptors are responsible for detecting various pathogens and generating innate immune responses. The intracellular NOD-like receptor (NLR) family contains more than 20 members in mammals and plays a pivotal role in the recognition of intracellular ligands. NOD1 and NOD2, two prototypic NLRs, sense the cytosolic presence of the bacterial peptidoglycan fragments that escaped from endosomal compartments, driving the activation of NF-{kappa}B and MAPK, cytokine production and apoptosis. On the other hand, a different set of NLRs induces caspase-1 activation through the assembly of multiprotein complexes called inflammasomes. The activated of caspase-1 regulates maturation of the pro-inflammatory cytokines IL-1B, IL-18 and drives pyroptosis.

Interactions and regulation (reference wiring, genes placed by orthology)
- SUGT1 activates NOD1.
- NOD1 activates ATG16L1 and RIPK2.
- ATG16L1 activates GABARAPL1 group (GABARAPL1, GABARAPL2, MAP1LC3B, MAP1LC3A).
- RIPK2 activates TAB1/TAB2/TAB3 and TRAF3.
- TAB1/TAB2/TAB3 binds MAP3K7.
- MAP3K7 activates CHUK/IKBKB, MAPK1, MAPK10/MAPK8/MAPK9 and MAPK12 group (MAPK12, MAPK11, MAPK13, MAPK14) by phosphorylation.
- CHUK/IKBKB phosphorylates NFKBIA.
- NFKBIA dissociates from NFKB1.
- NFKB1 activates 138731493 [IL1B], IL18, IL6 and 138729527 [CCL5].
- MAPK1 activates JUN by phosphorylation.
- JUN activates 138731493 [IL1B], IL18, IL6 and 138729527 [CCL5].
- MAPK12 group activates JUN by phosphorylation.
- MAPK10/MAPK8/MAPK9 activates JUN by phosphorylation.
- XIAP activates RIPK2 by ubiquitination.
- BIRC2 activates RIPK2 by ubiquitination.
- CARD9 activates RIPK2.
- TRAF2/TRAF5/TRAF6 activates RIPK2.
- TNFAIP3 activates RIPK2.
- PLCB1/PLCB4/138720816 [PLCB] activates D-myo-Inositol 1,4,5-trisphosphate.
- D-myo-Inositol 1,4,5-trisphosphate activates ITPR1/ITPR2.
- ITPR1/ITPR2 activates Calcium cation.
- RNASEL activates DHX33.
- JAK1 binds 138734058 [TYK2].
- JAK1 activates STAT1.
- NAMPT activates CYBB.
- CYBB binds CYBA.
- L-Homocysteine activates CYBB.
- NFKBIA activates NFKB1 by dissociation.
- MYD88 activates IRAK4.
- IRAK4 binds TRAF6.
- RHOA activates PKN2.
- TBK1 activates NFKB1.

Genes
- RNASEL (138723526): ribonuclease L [K01165]
- CTSB (138717258): cathepsin B [K01363; EC 3.4.22.1]
- BCL2 (138718867): apoptosis regulator Bcl-2 [K02161]
- NFKB1 (138719952): nuclear factor NF-kappa-B p105 subunit [K02580]
- TRAF2 (138729136): TNF receptor-associated factor 2 [K03173; EC 2.3.2.27]
- TRAF3 (138721583): TNF receptor-associated factor 3 [K03174]
- TRAF6 (138721210): TNF receptor-associated factor 6 [K03175; EC 2.3.2.27]
- PANX1 (138735409): pannexin 1 [K03443]
- NAMPT (138734365): nicotinamide phosphoribosyltransferase [K03462; EC 2.4.2.12]
- TXN2 (138720571): thioredoxin [K03671]
- 138733414: thioredoxin [K03671]
- MAPK1 (138727869): mitogen-activated protein kinase 1/3 [K04371; EC 2.7.11.24]
- CASP8 (138722527): caspase 8 [K04398; EC 3.4.22.61]
- TAB1 (138720042): TAK1-binding protein 1 [K04403]
- TAB2 (138718020): TAK1-binding protein 2 [K04404]
- MAP3K7 (138717618): mitogen-activated protein kinase kinase kinase 7 [K04427; EC 2.7.11.25]
- MAPK10 (138719864): mitogen-activated protein kinase 8/9/10 (c-Jun N-terminal kinase) [K04440; EC 2.7.11.24]
- MAPK8 (138724348): mitogen-activated protein kinase 8/9/10 (c-Jun N-terminal kinase) [K04440; EC 2.7.11.24]
- MAPK9 (138726882): mitogen-activated protein kinase 8/9/10 (c-Jun N-terminal kinase) [K04440; EC 2.7.11.24]
- MAPK12 (138717058): p38 MAP kinase [K04441; EC 2.7.11.24]
- MAPK11 (138717067): p38 MAP kinase [K04441; EC 2.7.11.24]
- MAPK13 (138730516): p38 MAP kinase [K04441; EC 2.7.11.24]
- MAPK14 (138730657): p38 MAP kinase [K04441; EC 2.7.11.24]
- JUN (138723043): transcription factor AP-1 [K04448]
- CHUK (138724008): inhibitor of nuclear factor kappa-B kinase subunit alpha [K04467; EC 2.7.11.10]
- RHOA (138725397): Ras homolog gene family, member A [K04513]
- 138731493: interleukin 1 beta [K04519]
- BCL2L1 (138728321): Bcl-2-like 1 (apoptosis regulator Bcl-X) [K04570]
- XIAP (138725966): E3 ubiquitin-protein ligase XIAP [K04725; EC 2.3.2.27]
- MYD88 (138721805): myeloid differentiation primary response protein MyD88 [K04729]
- IRAK4 (138717941): interleukin-1 receptor-associated kinase 4 [K04733; EC 2.7.11.1]
- NFKBIA (138721407): NF-kappa-B inhibitor alpha [K04734]
- ITPR1 (138725273): inositol 1,4,5-triphosphate receptor type 1 [K04958]
- ITPR2 (138723948): inositol 1,4,5-triphosphate receptor type 2 [K04959]
- TRPM7 (138725777): transient receptor potential cation channel subfamily M member 7 [K04982; EC 2.7.11.1]
- IL6 (138721712): interleukin 6 [K05405]
- TBK1 (138718588): TANK-binding kinase 1 [K05410; EC 2.7.11.10]
- IL18 (138730879): interleukin 18 [K05482]
- PLCB1 (138717007): phosphatidylinositol phospholipase C, beta [K05858; EC 3.1.4.11]
- PLCB4 (138717008): phosphatidylinositol phospholipase C, beta [K05858; EC 3.1.4.11]
- 138720816: phosphatidylinositol phospholipase C, beta [K05858; EC 3.1.4.11]
- VDAC1 (138727243): voltage-dependent anion channel protein 1 [K05862]
- MFN2 (138730069): mitofusin 2 [K06030; EC 3.6.5.-]
- PRKCD (138725188): novel protein kinase C delta type [K06068; EC 2.7.11.13]
- YWHAE (138729469): 14-3-3 protein epsilon [K06630]
- IKBKB (138731441): inhibitor of nuclear factor kappa-B kinase subunit beta [K07209; EC 2.7.11.10]
- CYBA (138726431): cytochrome b-245, alpha polypeptide [K08009]
- GABARAPL1 (138723788): GABA(A) receptor-associated protein [K08341]
- GABARAPL2 (138726824): GABA(A) receptor-associated protein [K08341]
- NOD1 (138722198): nucleotide-binding oligomerization domain-containing protein 1 [K08727]
- RIPK2 (138719247): receptor-interacting serine/threonine-protein kinase 2 [K08846; EC 2.7.11.1]
- TRAF5 (138718374): TNF receptor-associated factor 5 [K09849]
- MAP1LC3B (138726411): microtubule-associated protein 1 light chain [K10435]
- MAP1LC3A (138728434): microtubule-associated protein 1 light chain [K10435]
- JAK1 (138723051): Janus kinase 1 [K11217; EC 2.7.10.2]
- 138734058: non-receptor tyrosine-protein kinase TYK2 [K11219; EC 2.7.10.2]
- STAT1 (138722501): signal transducer and activator of transcription 1 [K11220]
- TNFAIP3 (138717945): tumor necrosis factor, alpha-induced protein 3 [K11859; EC 3.4.19.12]
- BRCC3 (138726037): BRCA1/BRCA2-containing complex subunit 3 [K11864; EC 3.4.19.-]
- 138729527: C-C motif chemokine 5 [K12499]
- TANK (138722721): TRAF family member-associated NF-kappa-B activator [K12650]
- NLRX1 (138730799): NLR family member X1 [K12653]
- TAB3 (138729321): TAK1-binding protein 3 [K12793]
- CARD9 (138729241): caspase recruitment domain-containing protein 9 [K12794]
- SUGT1 (138733614): suppressor of G2 allele of SKP1 [K12795]
- PSTPIP1 (138725496): proline-serine-threonine phosphatase interacting protein 1 [K12804]
- VDAC2 (138724333): voltage-dependent anion channel protein 2 [K15040]
- VDAC3 (138731449): voltage-dependent anion channel protein 3 [K15041]
- BIRC2 (138735430): baculoviral IAP repeat-containing protein 2/3 [K16060]
- DNM1L (138722263): dynamin 1-like protein [K17065; EC 3.6.5.5]
- DHX33 (138729531): ATP-dependent RNA helicase DHX33 [K17820; EC 5.6.2.6]
- ATG16L1 (138724929): autophagy-related protein 16-1 [K17890]
- MCU (138724129): calcium uniporter protein, mitochondrial [K20858]
- NEK7 (138723473): serine/threonine-protein kinase Nek7 [K20876; EC 2.7.11.34]
- MFN1 (138724590): mitofusin 1 [K21356; EC 3.6.5.-]
- CYBB (138729226): NADPH oxidase 2 [K21421; EC 1.-.-.-]
- PKN2 (138723589): serine/threonine-protein kinase N2 [K23691; EC 2.7.11.13]
